Cellular respiration > oxidative phosphorylation > NADH dehydrogenase complex > non-core modules > alpha subcomplex > component NDUFA6/B14
Physcomitrium patens, MapMan bin assignment (MapMan store resource 542)

Identifier: 2.4.1.4.1.5
Parent bin: Cellular respiration > oxidative phosphorylation > NADH dehydrogenase complex > non-core modules > alpha subcomplex

Genes assigned to this bin (2):
- pp3c1_37620v3.1
- pp3c2_3180v3.1
